One subsystem of AGORA2 Methylobacterium populi BJ001, a genome-scale metabolic model of Methylobacterium populi BJ001, version 2.01: 310 reactions (part 2 of 2).
Reactions are grouped by the subsystem they have in other AGORA2 strains.

- ATP [cytoplasm] + Glycyl-L-glutamate [periplasm] + Water [cytoplasm] => ADP [cytoplasm] + Glycyl-L-glutamate [cytoplasm] + proton [cytoplasm] + hydrogenphosphate [cytoplasm]. Glycyl-L-glutamate transport via ABC system, periplasmatic, no gene assigned.
- Glycylleucine [extracellular] <=> Glycylleucine [periplasm]. Glycylleucine diffusion extracellular to periplasm, no gene assigned.
- Glycylleucine [periplasm] + proton [periplasm] => Glycylleucine [cytoplasm] + proton [cytoplasm]. Transport of Glycylleucine by the Apical Pept1 Amino Acid Transporters, periplasmatic, no gene assigned.
- Glycyl-L-methionine [extracellular] <=> Glycyl-L-methionine [periplasm]. Glycyl-L-methionine diffusion extracellular to periplasm, no gene assigned.
- ATP [cytoplasm] + Glycyl-L-methionine [periplasm] + Water [cytoplasm] => ADP [cytoplasm] + Glycyl-L-methionine [cytoplasm] + proton [cytoplasm] + hydrogenphosphate [cytoplasm]. Glycyl-L-methionine transport via ABC system, periplasmatic, no gene assigned.
- Glycylphenylalanine [extracellular] <=> Glycylphenylalanine [periplasm]. Glycylphenylalanine diffusion extracellular to periplasm, no gene assigned.
- ATP [cytoplasm] + Glycylphenylalanine [periplasm] + Water [cytoplasm] => ADP [cytoplasm] + Glycylphenylalanine [cytoplasm] + proton [cytoplasm] + hydrogenphosphate [cytoplasm]. Glycyl-L-phenylalanine transport via ABC system, periplasmatic, no gene assigned.
- Glycylproline [extracellular] <=> Glycylproline [periplasm]. Glycylproline diffusion extracellular to periplasm, no gene assigned.
- ATP [cytoplasm] + Glycylproline [periplasm] + Water [cytoplasm] => ADP [cytoplasm] + Glycylproline [cytoplasm] + proton [cytoplasm] + hydrogenphosphate [cytoplasm]. Glycyl-L-proline transport via ABC system, periplasmatic, no gene assigned.
- Glycyl-L-tyrosine [extracellular] <=> Glycyl-L-tyrosine [periplasm]. Glycyl-L-tyrosine diffusion extracellular to periplasm, no gene assigned.
- ATP [cytoplasm] + Glycyl-L-tyrosine [periplasm] + Water [cytoplasm] => ADP [cytoplasm] + Glycyl-L-tyrosine [cytoplasm] + proton [cytoplasm] + hydrogenphosphate [cytoplasm]. Glycyl-L-tyrosine transport via ABC system, periplasmatic, no gene assigned.
- Guanine [extracellular] <=> Guanine [periplasm]. Guanine diffusion extracellular to periplasm, no gene assigned.
- Guanine [periplasm] + proton [periplasm] => Guanine [cytoplasm] + proton [cytoplasm]. guanine transport in via proton symport, periplasmatic, no gene assigned.
- Water [extracellular] <=> Water [periplasm]. Water diffusion extracellular to periplasm, no gene assigned.
- Water [periplasm] <=> Water [cytoplasm]. H2O Transport via Diffusion, periplasmatic, no gene assigned.
- Malonate [extracellular] <=> Malonate [periplasm]. Malonate diffusion extracellular to periplasm, no gene assigned.
- Malonate [periplasm] + Sodium [periplasm] <=> Malonate [cytoplasm] + Sodium [cytoplasm]. Transport of malonate [extraorganism-cytosol](secondary symport), periplasmatic, no gene assigned.
- Hexadecanoate (n-C16:0) [extracellular] <=> Hexadecanoate (n-C16:0) [periplasm]. Hexadecanoate (n-C16:0) diffusion extracellular to periplasm, no gene assigned.
- proton [periplasm] + Hexadecanoate (n-C16:0) [periplasm] => proton [cytoplasm] + Hexadecanoate (n-C16:0) [cytoplasm]. Hexadecanoate transport via proton symport, periplasmatic, no gene assigned.
- hexanesulfonate [extracellular] <=> hexanesulfonate [periplasm]. hexanesulfonate diffusion extracellular to periplasm, no gene assigned.
- ATP [cytoplasm] + Water [cytoplasm] + hexanesulfonate [periplasm] => ADP [cytoplasm] + proton [cytoplasm] + hexanesulfonate [cytoplasm] + hydrogenphosphate [cytoplasm]. hexanesulfonate transport via ABC system, periplasmatic, no gene assigned.
- ATP [cytoplasm] + Water [cytoplasm] + Hg2+ [cytoplasm] => ADP [cytoplasm] + proton [cytoplasm] + Hg2+ [periplasm] + hydrogenphosphate [cytoplasm]. Mercury (Hg+2) ABC transporter, periplasmatic, no gene assigned.
- Hg2+ [extracellular] <=> Hg2+ [periplasm]. Hg2+ diffusion extracellular to periplasm, no gene assigned.
- Hypoxanthine [extracellular] <=> Hypoxanthine [periplasm]. Hypoxanthine diffusion extracellular to periplasm, no gene assigned.
- Hypoxanthine [periplasm] => Hypoxanthine [cytoplasm]. Hypoxanthine transport irreversible, periplasmatic, no gene assigned.
- proton [extracellular] <=> proton [periplasm]. proton diffusion extracellular to periplasm, no gene assigned.
- L-isoleucine [extracellular] <=> L-isoleucine [periplasm]. L-isoleucine diffusion extracellular to periplasm, no gene assigned.
- ATP [cytoplasm] + Water [cytoplasm] + L-isoleucine [periplasm] => ADP [cytoplasm] + proton [cytoplasm] + L-isoleucine [cytoplasm] + hydrogenphosphate [cytoplasm]. L-isoleucine transport via ABC system, periplasmatic, no gene assigned.
- myo-inositol [extracellular] <=> myo-inositol [periplasm]. myo-inositol diffusion extracellular to periplasm, no gene assigned.
- proton [periplasm] + myo-inositol [periplasm] <=> proton [cytoplasm] + myo-inositol [cytoplasm]. Transport of Inositol via Proton Symport, periplasmatic, no gene assigned.
- Inosine [extracellular] <=> Inosine [periplasm]. Inosine diffusion extracellular to periplasm, no gene assigned.
- proton [periplasm] + Inosine [periplasm] <=> proton [cytoplasm] + Inosine [cytoplasm]. Inosine Transport in via Proton Symport, Reversible, periplasmatic, no gene assigned.
- Isethionic acid [extracellular] <=> Isethionic acid [periplasm]. Isethionic acid diffusion extracellular to periplasm, no gene assigned.
- ATP [cytoplasm] + Water [cytoplasm] + Isethionic acid [periplasm] => ADP [cytoplasm] + proton [cytoplasm] + Isethionic acid [cytoplasm] + hydrogenphosphate [cytoplasm]. isethionate transport via ABC system, periplasmatic, no gene assigned.
- potassium [extracellular] <=> potassium [periplasm]. potassium diffusion extracellular to periplasm, no gene assigned.
- D-lactate [extracellular] <=> D-lactate [periplasm]. D-lactate diffusion extracellular to periplasm, no gene assigned.
- proton [periplasm] + D-lactate [periplasm] <=> proton [cytoplasm] + D-lactate [cytoplasm]. D-Lactate Transport via Proton Symport, periplasmatic, no gene assigned.
- L-lactate [extracellular] <=> L-lactate [periplasm]. L-lactate diffusion extracellular to periplasm, no gene assigned.
- proton [periplasm] + L-lactate [periplasm] <=> proton [cytoplasm] + L-lactate [cytoplasm]. L-Lactate Reversible Transport via Proton Symport, periplasmatic, no gene assigned.
- L-cysteate(1-) [extracellular] <=> L-cysteate(1-) [periplasm]. L-cysteate(1-) diffusion extracellular to periplasm, no gene assigned.
- L-cysteate(1-) [periplasm] + ATP [cytoplasm] + Water [cytoplasm] => L-cysteate(1-) [cytoplasm] + ADP [cytoplasm] + proton [cytoplasm] + hydrogenphosphate [cytoplasm]. L-cysteate transport via ABC system, periplasmatic, no gene assigned.
- L-leucine [extracellular] <=> L-leucine [periplasm]. L-leucine diffusion extracellular to periplasm, no gene assigned.
- ATP [cytoplasm] + Water [cytoplasm] + L-leucine [periplasm] => ADP [cytoplasm] + proton [cytoplasm] + L-leucine [cytoplasm] + hydrogenphosphate [cytoplasm]. L-leucine transport via ABC system, periplasmatic, no gene assigned.
- L-kynurenine [extracellular] <=> L-kynurenine [periplasm]. L-kynurenine diffusion extracellular to periplasm, no gene assigned.
- L-kynurenine [periplasm] + proton [periplasm] <=> L-kynurenine [cytoplasm] + proton [cytoplasm]. L-kynurenine transport in via proton symport reversible, periplasmatic, no gene assigned.
- Maltose [extracellular] <=> Maltose [periplasm]. Maltose diffusion extracellular to periplasm, no gene assigned.
- Maltose [periplasm] + Phosphoenolpyruvate [cytoplasm] => Maltose 6-phosphate [cytoplasm] + Pyruvate [cytoplasm]. maltose transport via PEP:Pyr PTS, periplasmatic, no gene assigned.
- L-malate [extracellular] <=> L-malate [periplasm]. (S)-malate(2-) diffusion extracellular to periplasm, no gene assigned.
- proton [periplasm] + L-malate [periplasm] <=> proton [cytoplasm] + L-malate [cytoplasm]. L-malate reversible transport via proton symport, periplasmatic, no gene assigned.
- D-Mannose [extracellular] <=> D-Mannose [periplasm]. D-Mannose diffusion extracellular to periplasm, no gene assigned.
- D-Mannose [periplasm] + Phosphoenolpyruvate [cytoplasm] => D-Mannose 6-phosphate [cytoplasm] + Pyruvate [cytoplasm]. D-mannose transport via PEP:Pyr PTS, periplasmatic, no gene assigned.
- L-methionyl-L-alanine [extracellular] <=> L-methionyl-L-alanine [periplasm]. L-methionyl-L-alanine diffusion extracellular to periplasm, no gene assigned.
- ATP [cytoplasm] + Water [cytoplasm] + L-methionyl-L-alanine [periplasm] => ADP [cytoplasm] + proton [cytoplasm] + L-methionyl-L-alanine [cytoplasm] + hydrogenphosphate [cytoplasm]. L-methionyl-L-alanine transport via ABC system, periplasmatic, no gene assigned.
- L-methionine [extracellular] <=> L-methionine [periplasm]. L-methionine diffusion extracellular to periplasm, no gene assigned.
- ATP [cytoplasm] + Water [cytoplasm] + L-methionine [periplasm] => ADP [cytoplasm] + proton [cytoplasm] + L-methionine [cytoplasm] + hydrogenphosphate [cytoplasm]. L-methionine transport via ABC system, periplasmatic, no gene assigned.
- magnesium [extracellular] <=> magnesium [periplasm]. magnesium diffusion extracellular to periplasm, no gene assigned.
- ATP [cytoplasm] + Water [cytoplasm] + magnesium [periplasm] => ADP [cytoplasm] + proton [cytoplasm] + magnesium [cytoplasm] + hydrogenphosphate [cytoplasm]. magnesium transport via ABC system, periplasmatic, no gene assigned.
- magnesium [cytoplasm] <=> magnesium [periplasm]. magnesium transport in/out via permease (no H+), periplasmatic, no gene assigned.
- Menaquinone 8 [cytoplasm] <=> Menaquinone 8 [periplasm]. Menaquinone Secretion/ Uptake (Menaquinone 8), periplasmatic, no gene assigned.
- Menaquinone 8 [extracellular] <=> Menaquinone 8 [periplasm]. Menaquinone 8 diffusion extracellular to periplasm, no gene assigned.
- Mn2+ [extracellular] <=> Mn2+ [periplasm]. Mn2+ diffusion extracellular to periplasm, no gene assigned.
- proton [periplasm] + Mn2+ [periplasm] => proton [cytoplasm] + Mn2+ [cytoplasm]. manganese transport in via proton symport, periplasmatic, no gene assigned.
- D-Mannitol [extracellular] <=> D-Mannitol [periplasm]. D-Mannitol diffusion extracellular to periplasm, no gene assigned.
- D-Mannitol [periplasm] + Phosphoenolpyruvate [cytoplasm] => D-Mannitol 1-phosphate [cytoplasm] + Pyruvate [cytoplasm]. mannitol transport via PEP:Pyr PTS, periplasmatic, no gene assigned.
- 3-(n-Morpholino)Propanesulfonic Acid [extracellular] <=> 3-(n-Morpholino)Propanesulfonic Acid [periplasm]. 3-(n-Morpholino)Propanesulfonic Acid diffusion extracellular to periplasm, no gene assigned.
- ATP [cytoplasm] + Water [cytoplasm] + 3-(n-Morpholino)Propanesulfonic Acid [periplasm] => ADP [cytoplasm] + proton [cytoplasm] + 3-(n-Morpholino)Propanesulfonic Acid [cytoplasm] + hydrogenphosphate [cytoplasm]. MOPS transport via ABC system, periplasmatic, no gene assigned.
- methanesulfonate [extracellular] <=> methanesulfonate [periplasm]. methanesulfonate diffusion extracellular to periplasm, no gene assigned.
- ATP [cytoplasm] + Water [cytoplasm] + methanesulfonate [periplasm] => ADP [cytoplasm] + proton [cytoplasm] + methanesulfonate [cytoplasm] + hydrogenphosphate [cytoplasm]. methanesulfonate transport via ABC system (periplasm), periplasmatic, no gene assigned.
- Sodium [extracellular] <=> Sodium [periplasm]. Sodium diffusion extracellular to periplasm, no gene assigned.
- proton [periplasm] + Sodium [cytoplasm] <=> proton [cytoplasm] + Sodium [periplasm]. Sodium Proton Antiporter (H:Na Is 1:1), periplasmatic, no gene assigned.
- proton [cytoplasm] + Nicotinamide [cytoplasm] <=> proton [periplasm] + Nicotinamide [periplasm]. Nicotinamide transport by proton symport reversible, periplasmatic, no gene assigned.
- Nicotinamide [extracellular] <=> Nicotinamide [periplasm]. Nicotinamide diffusion extracellular to periplasm, no gene assigned.
- Ammonium [periplasm] <=> Ammonium [cytoplasm]. Transport of Ammonium ion, periplasmatic, no gene assigned.
- Ammonium [extracellular] <=> Ammonium [periplasm]. Ammonium diffusion extracellular to periplasm, no gene assigned.
- Nitrite [extracellular] <=> Nitrite [periplasm]. Nitrite diffusion extracellular to periplasm, no gene assigned.
- Nitrate [extracellular] <=> Nitrate [periplasm]. Nitrate diffusion extracellular to periplasm, no gene assigned.
- ATP [cytoplasm] + Water [cytoplasm] + Nitrate [periplasm] => ADP [cytoplasm] + proton [cytoplasm] + Nitrate [cytoplasm] + hydrogenphosphate [cytoplasm]. nitrate transport via ABC system, periplasmatic (EC 3.6.3.26), no gene assigned.
- proton [periplasm] + Nitrate [periplasm] => proton [cytoplasm] + Nitrate [cytoplasm]. nitrate transport in via proton symport, periplasmatic, no gene assigned.
- O2 [extracellular] <=> O2 [periplasm]. O2 diffusion extracellular to periplasm, no gene assigned.
- O2 [periplasm] <=> O2 [cytoplasm]. O2 Transport (Diffusion), periplasmatic, no gene assigned.
- octadecanoate (n-C18:0) [extracellular] <=> octadecanoate (n-C18:0) [periplasm]. octadecanoate (n-C18:0) diffusion extracellular to periplasm, no gene assigned.
- proton [periplasm] + octadecanoate (n-C18:0) [periplasm] => proton [cytoplasm] + octadecanoate (n-C18:0) [cytoplasm]. Octadecanoate transport via proton symport, periplasmatic, no gene assigned.
- oxalate(2-) [cytoplasm] => oxalate(2-) [periplasm]. Oxalate secretion by diffusion, periplasmatic, no gene assigned.
- oxalate(2-) [extracellular] <=> oxalate(2-) [periplasm]. oxalate(2-) diffusion extracellular to periplasm, no gene assigned.
- Lead [extracellular] <=> Lead [periplasm]. Lead diffusion extracellular to periplasm, no gene assigned.
- ATP [cytoplasm] + Water [cytoplasm] + Lead [cytoplasm] => ADP [cytoplasm] + proton [cytoplasm] + Lead [periplasm] + hydrogenphosphate [cytoplasm]. Lead (Pb+2) ABC transporter, periplasmatic, no gene assigned.
- Protoheme [extracellular] <=> Protoheme [periplasm]. Protoheme diffusion extracellular to periplasm, no gene assigned.
- ATP [cytoplasm] + Water [cytoplasm] + Protoheme [periplasm] => ADP [cytoplasm] + proton [cytoplasm] + Protoheme [cytoplasm] + hydrogenphosphate [cytoplasm]. Heme transport via ABC system, periplasmatic, no gene assigned.
- L-phenylalanine [extracellular] <=> L-phenylalanine [periplasm]. L-phenylalanine diffusion extracellular to periplasm, no gene assigned.
- Pimelate [extracellular] <=> Pimelate [periplasm]. Pimelate diffusion extracellular to periplasm, no gene assigned.
- Pimelate [periplasm] <=> Pimelate [cytoplasm]. pimelate transport via diffusion, reversible, periplasmatic, no gene assigned.
- ATP [cytoplasm] + Water [cytoplasm] + hydrogenphosphate [periplasm] => ADP [cytoplasm] + proton [cytoplasm] + 2 hydrogenphosphate [cytoplasm]. phosphate transport via ABC system, periplasmatic, no gene assigned.
- proton [periplasm] + hydrogenphosphate [periplasm] <=> proton [cytoplasm] + hydrogenphosphate [cytoplasm]. Transport of Orthophosphate, periplasmatic, no gene assigned.
- hydrogenphosphate [extracellular] <=> hydrogenphosphate [periplasm]. hydrogenphosphate diffusion extracellular to periplasm, no gene assigned.
- proton [cytoplasm] + Diphosphate [cytoplasm] => proton [periplasm] + Diphosphate [periplasm]. Diphosphate export via proton symport, periplasmatic, no gene assigned.
- Diphosphate [extracellular] <=> Diphosphate [periplasm]. Diphosphate diffusion extracellular to periplasm, no gene assigned.
- Phenylpropanoate [extracellular] <=> Phenylpropanoate [periplasm]. Phenylpropanoate diffusion extracellular to periplasm, no gene assigned.
- L-proline [extracellular] <=> L-proline [periplasm]. L-proline diffusion extracellular to periplasm, no gene assigned.
- L-proline [periplasm] <=> L-proline [cytoplasm]. Transport of Proline via Pat4, periplasmatic, no gene assigned.
- proton [periplasm] + L-proline [periplasm] => proton [cytoplasm] + L-proline [cytoplasm]. L proline transport in via proton symport, periplasmatic, no gene assigned.
- Putrescine [extracellular] <=> Putrescine [periplasm]. Putrescine diffusion extracellular to periplasm, no gene assigned.
- ATP [cytoplasm] + Water [cytoplasm] + Putrescine [periplasm] => ADP [cytoplasm] + proton [cytoplasm] + hydrogenphosphate [cytoplasm] + Putrescine [cytoplasm]. Putrescine-ABC transport, periplasmatic (EC 3.6.3.31), no gene assigned.
- Pyridoxamine [extracellular] <=> Pyridoxamine [periplasm]. Pyridoxamine diffusion extracellular to periplasm, no gene assigned.
- ATP [cytoplasm] + Water [cytoplasm] + Pyridoxamine [periplasm] => ADP [cytoplasm] + proton [cytoplasm] + hydrogenphosphate [cytoplasm] + Pyridoxamine [cytoplasm]. Pyridoxamine transport via ECF transporter, periplasmatic, no gene assigned.
- Pyridoxine [extracellular] <=> Pyridoxine [periplasm]. Pyridoxine diffusion extracellular to periplasm, no gene assigned.
- ATP [cytoplasm] + Water [cytoplasm] + Pyridoxine [periplasm] => ADP [cytoplasm] + proton [cytoplasm] + hydrogenphosphate [cytoplasm] + Pyridoxine [cytoplasm]. Pyridoxine transport via ECF transporter, periplasmatic, no gene assigned.
- Pyridoxal [extracellular] <=> Pyridoxal [periplasm]. Pyridoxal diffusion extracellular to periplasm, no gene assigned.
- ATP [cytoplasm] + Water [cytoplasm] + Pyridoxal [periplasm] => ADP [cytoplasm] + proton [cytoplasm] + hydrogenphosphate [cytoplasm] + Pyridoxal [cytoplasm]. Pyridoxal transport via ECF transporter, periplasmatic, no gene assigned.
- Pyruvate [extracellular] <=> Pyruvate [periplasm]. pyruvate diffusion extracellular to periplasm, no gene assigned.
- ATP [cytoplasm] + Water [cytoplasm] + Ubiquinone-8 [periplasm] => ADP [cytoplasm] + proton [cytoplasm] + hydrogenphosphate [cytoplasm] + Ubiquinone-8 [cytoplasm]. Ubiquinone-8 uptake via ABC transporter, periplasmatic, no gene assigned.
- Ubiquinone-8 [extracellular] <=> Ubiquinone-8 [periplasm]. Ubiquinone-8 diffusion extracellular to periplasm, no gene assigned.
- D-ribose [extracellular] <=> D-ribose [periplasm]. D-ribose diffusion extracellular to periplasm, no gene assigned.
- ATP [cytoplasm] + Water [cytoplasm] + D-ribose [periplasm] => ADP [cytoplasm] + proton [cytoplasm] + hydrogenphosphate [cytoplasm] + D-ribose [cytoplasm]. D-ribose transport via ABC system, periplasmatic (EC 3.6.3.17), no gene assigned.
- ATP [cytoplasm] + Water [cytoplasm] + D-ribose [cytoplasm] => ADP [cytoplasm] + proton [cytoplasm] + hydrogenphosphate [cytoplasm] + D-ribose [periplasm]. D-ribose transport out via ABC system, periplasmatic, no gene assigned.
- Salicin [extracellular] <=> Salicin [periplasm]. Salicin diffusion extracellular to periplasm, no gene assigned.
- Phosphoenolpyruvate [cytoplasm] + Salicin [periplasm] => Pyruvate [cytoplasm] + Salicin 6-phosphate [cytoplasm]. salicin transport via PEP:Pyr PTS, periplasmatic, no gene assigned.
- D-glucitol [extracellular] <=> D-glucitol [periplasm]. D-glucitol diffusion extracellular to periplasm, no gene assigned.
- Phosphoenolpyruvate [cytoplasm] + D-glucitol [periplasm] => Pyruvate [cytoplasm] + D-Sorbitol 6-phosphate [cytoplasm]. D sorbitol transport via PEPPyr PTS, periplasmatic, no gene assigned.
- Siroheme [extracellular] <=> Siroheme [periplasm]. Siroheme diffusion extracellular to periplasm, no gene assigned.
- ATP [cytoplasm] + Water [cytoplasm] + Siroheme [periplasm] => ADP [cytoplasm] + proton [cytoplasm] + hydrogenphosphate [cytoplasm] + Siroheme [cytoplasm]. Siroheme transport via ABC system, periplasmatic, no gene assigned.
- sulfate [extracellular] <=> sulfate [periplasm]. sulfate diffusion extracellular to periplasm, no gene assigned.
- proton [periplasm] + sulfate [periplasm] <=> proton [cytoplasm] + sulfate [cytoplasm]. sulfate transport in via proton symport, periplasmatic, no gene assigned.
- ATP [cytoplasm] + Water [cytoplasm] + sulfate [periplasm] => ADP [cytoplasm] + proton [cytoplasm] + hydrogenphosphate [cytoplasm] + sulfate [cytoplasm]. sulfate transport via ABC system, periplasmatic (EC 3.6.3.25), no gene assigned.
- Spermidine [extracellular] <=> Spermidine [periplasm]. Spermidine diffusion extracellular to periplasm, no gene assigned.
- ATP [cytoplasm] + Water [cytoplasm] + Spermidine [periplasm] => ADP [cytoplasm] + proton [cytoplasm] + hydrogenphosphate [cytoplasm] + Spermidine [cytoplasm]. spermidine transport via ABC system, periplasmatic (EC 3.6.3.31), no gene assigned.
- proton [cytoplasm] + Serotonin [cytoplasm] => proton [periplasm] + Serotonin [periplasm]. Dopamine transport out via proton symport, periplasmatic, no gene assigned.
- Serotonin [extracellular] <=> Serotonin [periplasm]. serotonin(1+) diffusion extracellular to periplasm, no gene assigned.
- Succinate [extracellular] <=> Succinate [periplasm]. Succinate diffusion extracellular to periplasm, no gene assigned.
- proton [periplasm] + Succinate [periplasm] <=> proton [cytoplasm] + Succinate [cytoplasm]. succinate transport via proton symport, periplasmatic, no gene assigned.
- Sucrose [extracellular] <=> Sucrose [periplasm]. Sucrose diffusion extracellular to periplasm, no gene assigned.
- Phosphoenolpyruvate [cytoplasm] + Sucrose [periplasm] => Pyruvate [cytoplasm] + Sucrose 6-phosphate [cytoplasm]. sucrose transport via PEP:Pyr PTS, periplasmatic, no gene assigned.
- sulfoacetate [extracellular] <=> sulfoacetate [periplasm]. sulfoacetate diffusion extracellular to periplasm, no gene assigned.
- ATP [cytoplasm] + Water [cytoplasm] + sulfoacetate [periplasm] => ADP [cytoplasm] + proton [cytoplasm] + hydrogenphosphate [cytoplasm] + sulfoacetate [cytoplasm]. sulfoacetate transport via ABC system, periplasmatic, no gene assigned.
- Taurine [extracellular] <=> Taurine [periplasm]. Taurine diffusion extracellular to periplasm, no gene assigned.
- ATP [cytoplasm] + Water [cytoplasm] + Taurine [periplasm] => ADP [cytoplasm] + proton [cytoplasm] + hydrogenphosphate [cytoplasm] + Taurine [cytoplasm]. taurine transport via ABC system, periplasmatic (EC 3.6.3.36), no gene assigned.
- Thiamin [extracellular] <=> Thiamin [periplasm]. Thiamin diffusion extracellular to periplasm, no gene assigned.
- ATP [cytoplasm] + Water [cytoplasm] + Thiamin [periplasm] => ADP [cytoplasm] + proton [cytoplasm] + hydrogenphosphate [cytoplasm] + Thiamin [cytoplasm]. thiamine transport via ABC system, periplasmatic, no gene assigned.
- Thymidine [extracellular] <=> Thymidine [periplasm]. Thymidine diffusion extracellular to periplasm, no gene assigned.
- proton [periplasm] + Thymidine [periplasm] <=> proton [cytoplasm] + Thymidine [cytoplasm]. Thymidine Transport in via Proton Symport Reversible, periplasmatic, no gene assigned.
- Trehalose [extracellular] <=> Trehalose [periplasm]. Trehalose diffusion extracellular to periplasm, no gene assigned.
- Phosphoenolpyruvate [cytoplasm] + Trehalose [periplasm] => Pyruvate [cytoplasm] + alpha,alpha-Trehalose 6-phosphate [cytoplasm]. trehalose transport via PEP:Pyr PTS, periplasmatic (EC 2.7.1.69), no gene assigned.
- proton [cytoplasm] + Tryptamine [cytoplasm] => proton [periplasm] + Tryptamine [periplasm]. Tryptamine transport out via proton symport, periplasmatic, no gene assigned.
- Tryptamine [extracellular] <=> Tryptamine [periplasm]. Tryptamine diffusion extracellular to periplasm, no gene assigned.
- thiosulfate(2-) [extracellular] <=> thiosulfate(2-) [periplasm]. thiosulfate(2-) diffusion extracellular to periplasm, no gene assigned.
- ATP [cytoplasm] + Water [cytoplasm] + thiosulfate(2-) [periplasm] => ADP [cytoplasm] + proton [cytoplasm] + hydrogenphosphate [cytoplasm] + thiosulfate(2-) [cytoplasm]. thiosulfate transport via ABC system, periplasmatic (EC 3.6.3.25), no gene assigned.
- tetradecanoate (n-C14:0) [extracellular] <=> tetradecanoate (n-C14:0) [periplasm]. tetradecanoate (n-C14:0) diffusion extracellular to periplasm, no gene assigned.
- proton [periplasm] + tetradecanoate (n-C14:0) [periplasm] => proton [cytoplasm] + tetradecanoate (n-C14:0) [cytoplasm]. Tetradecanoate transport via proton symport, periplasmatic, no gene assigned.
- uracil [extracellular] <=> uracil [periplasm]. uracil diffusion extracellular to periplasm, no gene assigned.
- proton [periplasm] + uracil [periplasm] => proton [cytoplasm] + uracil [cytoplasm]. uracil transport in via proton symport, periplasmatic, no gene assigned.
- Urea [extracellular] <=> Urea [periplasm]. Urea diffusion extracellular to periplasm, no gene assigned.
- Urea [periplasm] <=> Urea [cytoplasm]. Urea Transport via Facilitate Diffusion, periplasmatic, no gene assigned.
- Uridine [extracellular] <=> Uridine [periplasm]. Uridine diffusion extracellular to periplasm, no gene assigned.
- proton [periplasm] + Uridine [periplasm] <=> proton [cytoplasm] + Uridine [cytoplasm]. Uridine Transport in via Proton Symport Reversible, periplasmatic, no gene assigned.
- L-valine [extracellular] <=> L-valine [periplasm]. L-valine diffusion extracellular to periplasm, no gene assigned.
- ATP [cytoplasm] + Water [cytoplasm] + L-valine [periplasm] => ADP [cytoplasm] + proton [cytoplasm] + hydrogenphosphate [cytoplasm] + L-valine [cytoplasm]. L-valine transport via ABC system, periplasmatic, no gene assigned.
- Xanthine [extracellular] <=> Xanthine [periplasm]. Xanthine diffusion extracellular to periplasm, no gene assigned.
- proton [periplasm] + Xanthine [periplasm] => proton [cytoplasm] + Xanthine [cytoplasm]. xanthine transport in via proton symport, periplasmatic, no gene assigned.

Subsystem: Transport, periplasmatic